Proline biosynthesis in Cysteiniphilum QT6929

Genome GCF_030035755.1 (Gammaproteobacteria); 4 of 4 orthologous groups present.

- ProB, Glutamate 5-kinase (COG0263; EC 2.7.2.11): NYP54_RS01935 (WP_283156930.1, 361 aa)
- ProA, Gamma-glutamyl phosphate reductase (COG0014; EC 1.2.1.41): NYP54_RS01930 (WP_283156929.1, 419 aa)
- ProC, Pyrroline-5-carboxylate reductase (COG0345; EC 1.5.1.2): NYP54_RS09490 (WP_283156302.1, 286 aa)
- OCDMu, Ornithine cyclodeaminase (COG2423; EC 4.3.1.12): NYP54_RS06905 (WP_283155895.1, 357 aa)
